Menaquinone biosynthesis in Chryseobacterium indologenes AA5

Genome GCF_002025665.1 (Bacteroidota); 9 of 12 orthologous groups present.

- MenF, Isochorismate synthase (COG1169; EC 5.4.4.2): BUE84_RS16920 (WP_079242706.1, 322 aa)
  chorismate = isochorismate
- MenD, 2-succinyl-5-enolpyruvyl-6-hydroxy-3-cyclohexene-1-carboxylate synthase (COG1165; EC 2.2.1.9): BUE84_RS22450 (WP_079243571.1, 556 aa)
  isochorismate + 2-oxoglutarate + H(+) = 5-enolpyruvoyl-6-hydroxy-2-succinyl-cyclohex-3-ene-1-carboxylate + CO2
- MenH, 2-succinyl-6-hydroxy-2,4-cyclohexadiene-1-carboxylate synthase (COG0596; EC 4.2.99.20): BUE84_RS03445 (WP_079240495.1, 293 aa), BUE84_RS05560 (WP_079240826.1, 256 aa), BUE84_RS07215 (WP_079241047.1, 330 aa), BUE84_RS08635 (WP_079241282.1, 315 aa), BUE84_RS09055 (WP_167595387.1, 286 aa), BUE84_RS10075 (WP_079241517.1, 369 aa), BUE84_RS10575 (WP_079241598.1, 273 aa), BUE84_RS13310 (WP_079242035.1, 432 aa), BUE84_RS13935 (WP_238594262.1, 259 aa), BUE84_RS13990 (WP_079242162.1, 229 aa), BUE84_RS14835 (WP_079242321.1, 273 aa), BUE84_RS14980 (WP_202971499.1, 325 aa), BUE84_RS15620 (WP_079242472.1, 260 aa), BUE84_RS15730 (WP_079242493.1, 349 aa), BUE84_RS16065 (WP_079242549.1, 304 aa), BUE84_RS16810 (WP_079242687.1, 259 aa), BUE84_RS17685 (WP_079242837.1, 305 aa), BUE84_RS18875 (WP_079243029.1, 228 aa), BUE84_RS19490 (WP_079243134.1, 551 aa), BUE84_RS20040 (WP_079243228.1, 258 aa), BUE84_RS20085 (WP_079243234.1, 283 aa), BUE84_RS20110 (WP_079243239.1, 256 aa), BUE84_RS20865 (WP_079243994.1, 260 aa), BUE84_RS22635 (WP_047426276.1, 253 aa), BUE84_RS23630 (WP_079243749.1, 433 aa)
  5-enolpyruvoyl-6-hydroxy-2-succinyl-cyclohex-3-ene-1-carboxylate = (1R,6R)-6-hydroxy-2-succinyl-cyclohexa-2,4-diene-1-carboxylate + pyruvate
- MenE/FadK, O-succinylbenzoic acid-CoA ligase (COG0318; EC 6.2.1.26): BUE84_RS11095 (WP_079241682.1, 462 aa), BUE84_RS13530 (WP_079242079.1, 1295 aa), BUE84_RS18390 (WP_079242954.1, 540 aa), BUE84_RS19665 (WP_079243161.1, 340 aa)
  2-succinylbenzoate + ATP + CoA = 2-succinylbenzoyl-CoA + AMP + diphosphate
- MenB, 1,4-dihydroxy-2-naphthoyl-CoA synthase (COG0447; EC 4.1.3.36): BUE84_RS12020 (WP_034697698.1, 278 aa)
  2-succinylbenzoyl-CoA + H(+) = 1,4-dihydroxy-2-naphthoyl-CoA + H2O
- FadM, 1,4-dihydroxy-2-naphthoyl-CoA hydrolase (COG0824; EC 3.1.2.28): BUE84_RS07820 (WP_079241141.1, 136 aa), BUE84_RS18845 (WP_079243023.1, 129 aa), BUE84_RS21335 (WP_062675928.1, 161 aa), BUE84_RS21465 (WP_079243430.1, 142 aa), BUE84_RS23640 (WP_034692066.1, 164 aa)
  1,4-dihydroxy-2-naphthoyl-CoA + H2O = 1,4-dihydroxy-2-naphthoate + CoA + H(+)
- MenA, 1,4-dihydroxy-2-naphthoate polyprenyltransferase (COG1575; EC 2.5.1.74): BUE84_RS12015 (WP_079241836.1, 309 aa)
  an all-trans-polyprenyl diphosphate + 1,4-dihydroxy-2-naphthoate + H(+) = a 2-demethylmenaquinol + CO2 + diphosphate
- Add, 6-amino-6-deoxyfutalosine deaminase (COG1816; EC 3.5.4.40): BUE84_RS14995 (WP_079242361.1, 502 aa)
  6-amino-6-deoxyfutalosine + H2O + H(+) = futalosine + NH4(+)
- MtnN, Futalosine hydrolase (COG0775; EC 3.2.2.26): BUE84_RS11035 (WP_079241672.1, 193 aa)
  futalosine + H2O = dehypoxanthine futalosine + hypoxanthine
Not found in this genome: MenC (COG1441), MqnA (COG1427), MqnD (COG2107)
